Organism: Bradyrhizobium uaiense. Proteins placed by automatic annotation (unreviewed entries).

Sub-pathway: L-histidine from 5-phospho-alpha-D-ribose 1-diphosphate
Step 1 of 9: ATP phosphoribosyltransferase (EC 2.4.2.17). Genes: hisG (FNJ47_17760, A0A6P1BGS3)
  1-(5-phospho-beta-D-ribosyl)-ATP + diphosphate = 5-phospho-alpha-D-ribose 1-diphosphate + ATP [RHEA:18473]
Step 2 of 9: phosphoribosyl-ATP diphosphatase (EC 3.6.1.31). Genes: hisE (FNJ47_15265, A0A6P1BFC1), hisE (FNJ47_25290, A0A6P1BN90), hisE (FNJ47_39690, A0A6P1BTS8)
  1-(5-phospho-beta-D-ribosyl)-ATP + H2O = 1-(5-phospho-beta-D-ribosyl)-5'-AMP + diphosphate + H(+) [RHEA:22828]
Step 3 of 9: phosphoribosyl-AMP cyclohydrolase (EC 3.5.4.19); phosphoribosyl-ATP diphosphatase (EC 3.6.1.31). Genes: hisI (FNJ47_19950, A0A6P1BII8)
  1-(5-phospho-beta-D-ribosyl)-5'-AMP + H2O = 1-(5-phospho-beta-D-ribosyl)-5-[(5-phospho-beta-D-ribosylamino)methylideneamino]imidazole-4-carboxamide [RHEA:20049]
  1-(5-phospho-beta-D-ribosyl)-ATP + H2O = 1-(5-phospho-beta-D-ribosyl)-5'-AMP + diphosphate + H(+) [RHEA:22828]
Step 5 of 9: imidazole glycerol-phosphate synthase (EC 4.3.2.10). Genes: hisF (FNJ47_25295, A0A6P1BLG7)
  5-[(5-phospho-1-deoxy-D-ribulos-1-ylimino)methylamino]-1-(5-phospho-beta-D-ribosyl)imidazole-4-carboxamide + L-glutamine = D-erythro-1-(imidazol-4-yl)glycerol 3-phosphate + 5-amino-1-(5-phospho-beta-D-ribosyl)imidazole-4-carboxamide + L-glutamate + H(+) [RHEA:24793]
Step 5 of 9: imidazole glycerol-phosphate synthase (EC 4.3.2.10); glutaminase (EC 3.5.1.2). Genes: hisH (FNJ47_23515, A0A6P1BKK8)
  5-[(5-phospho-1-deoxy-D-ribulos-1-ylimino)methylamino]-1-(5-phospho-beta-D-ribosyl)imidazole-4-carboxamide + L-glutamine = D-erythro-1-(imidazol-4-yl)glycerol 3-phosphate + 5-amino-1-(5-phospho-beta-D-ribosyl)imidazole-4-carboxamide + L-glutamate + H(+) [RHEA:24793]
  L-glutamine + H2O = L-glutamate + NH4(+) [RHEA:15889]
Step 6 of 9: imidazoleglycerol-phosphate dehydratase (EC 4.2.1.19). Genes: hisB (FNJ47_23505, A0A6P1BM93)
  D-erythro-1-(imidazol-4-yl)glycerol 3-phosphate = 3-(imidazol-4-yl)-2-oxopropyl phosphate + H2O [RHEA:11040]
Step 7 of 9: histidinol-phosphate transaminase (EC 2.6.1.9). Genes: hisC (FNJ47_12245, A0A6P1BDV9), hisC (FNJ47_29165, A0A6P1BNJ9)
  L-histidinol phosphate + 2-oxoglutarate = 3-(imidazol-4-yl)-2-oxopropyl phosphate + L-glutamate [RHEA:23744]
Step 8 of 9: histidinol-phosphatase (EC 3.1.3.15); inositol-phosphate phosphatase (EC 3.1.3.25). Genes: hisN (FNJ47_14635, A0A6P1BET2)
  L-histidinol phosphate + H2O = L-histidinol + phosphate [RHEA:14465]
  a myo-inositol phosphate + H2O = myo-inositol + phosphate [RHEA:24056]
Step 9 of 9: histidinol dehydrogenase (EC 1.1.1.23). Genes: hisD (FNJ47_38340, A0A6P1BT32)
  L-histidinol + 2 NAD(+) + H2O = L-histidine + 2 NADH + 3 H(+) [RHEA:20641]

Pathway: L-histidine biosynthesis (amino-acid biosynthesis) in Bradyrhizobium uaiense.
